Organism: Candidatus Accumulibacter cognatus. Proteins placed by automatic annotation (unreviewed entries).

Sub-pathway: 2-hydroxy-3-oxobutyl phosphate from D-ribulose 5-phosphate
Step 1 of 1: 3,4-dihydroxy-2-butanone-4-phosphate synthase (EC 4.1.99.12). Genes: ribBA (AW06_003816, A0A080MDB6)
  D-ribulose 5-phosphate = (2S)-2-hydroxy-3-oxobutyl phosphate + formate + H(+) [RHEA:18457]

Sub-pathway: 5-amino-6-(D-ribitylamino)uracil from GTP
Step 2 of 4: diaminohydroxyphosphoribosylaminopyrimidine deaminase (EC 3.5.4.26); 5-amino-6-(5-phosphoribosylamino)uracil reductase (EC 1.1.1.193). Genes: ribD (AW06_001291, A0A080M8K1)
  2,5-diamino-6-hydroxy-4-(5-phosphoribosylamino)-pyrimidine + H2O + H(+) = 5-amino-6-(5-phospho-D-ribosylamino)uracil + NH4(+) [RHEA:21868]
  5-amino-6-(5-phospho-D-ribitylamino)uracil + NADP(+) = 5-amino-6-(5-phospho-D-ribosylamino)uracil + NADPH + H(+) [RHEA:17845]

Sub-pathway: riboflavin from 2-hydroxy-3-oxobutyl phosphate and 5-amino-6-(D-ribitylamino)uracil
Step 1 of 2: 6,7-dimethyl-8-ribityllumazine synthase (EC 2.5.1.78). Genes: ribH (AW06_003815, A0A080M1R5)
  (2S)-2-hydroxy-3-oxobutyl phosphate + 5-amino-6-(D-ribitylamino)uracil = 6,7-dimethyl-8-(1-D-ribityl)lumazine + phosphate + 2 H2O + H(+) [RHEA:26152]

Pathway: riboflavin biosynthesis (cofactor biosynthesis) in Candidatus Accumulibacter cognatus.
